Glycerolipid metabolism - Bos javanicus (banteng)
KEGG pathway bjv00561
Organism: Bos javanicus (banteng) (Eukaryotes > Animals > Mammals > Artiodactyla)
Projected from a reference pathway through KEGG orthologs, so not all of it need apply to this organism.
Only part of this genome's gene assignments is listed here.
Class: Metabolism > Lipid metabolism

## Triacylglycerol biosynthesis (module M00089, complete in this genome)
(1) sn-Glycerol 3-phosphate => 1-Acyl-sn-glycerol 3-phosphate. sn-Glycerol 3-phosphate + Acyl-CoA <=> 1-Acyl-sn-glycerol 3-phosphate + CoA (R00851, EC 2.3.1.15). Catalysed by glycerol-3-phosphate O-acyltransferase 1/2: GPAM (133239411), GPAT2 (133256672).
(2) 1-Acyl-sn-glycerol 3-phosphate => Phosphatidate. Phosphatidate + CoA <=> 1-Acyl-sn-glycerol 3-phosphate + Acyl-CoA (R02241, EC 2.3.1.51). Catalysed by lysocardiolipin and lysophospholipid acyltransferase: LCLAT1 (133257272); lysophosphatidic acid acyltransferase / lysophosphatidylinositol acyltransferase: AGPAT3 (133251003), AGPAT4 (133254266); lysophosphatidiate acyltransferase: AGPAT5 (133239793).
(3) Phosphatidate => 1,2-Diacyl-sn-glycerol. Phosphatidate + H2O <=> 1,2-Diacyl-sn-glycerol + Orthophosphate (R02239, EC 3.1.3.4). Catalysed by phospholipid phosphatase: PLPP1 (133233576), PLPP3 (133244529), PLPP2 (133251154); phosphatidate phosphatase LPIN: LPIN2 (133237613), LPIN1 (133257429), LPIN3 (133259727); diacylglycerol diphosphate phosphatase / phosphatidate phosphatase: PLPP4 (133239481), PLPP5 (133240010).
(4) 1,2-Diacyl-sn-glycerol => Triacylglycerol. Triacylglycerol + CoA <=> 1,2-Diacyl-sn-glycerol + Acyl-CoA (R02251, EC 2.3.1.20). Catalysed by diacylglycerol O-acyltransferase 1: DGAT1 (133260111); diacylglycerol O-acyltransferase 2: DGAT2 (133226871); 2-acylglycerol O-acyltransferase 3: 133238297.

## Acylglycerol degradation (module M00098, complete in this genome)
(1) Triacylglycerol => 1,2-Diacyl-sn-glycerol. Triacylglycerol + H2O <=> 1,2-Diacyl-sn-glycerol + Fatty acid (R02250, EC 3.1.1.3). Catalysed by bile salt-stimulated lipase: CEL (133257692); pancreatic triacylglycerol lipase: PNLIP (133239446); pancreatic lipase-related protein 1: 133239447; pancreatic lipase-related protein 2: 133239448; patatin-like phospholipase domain-containing protein 2: PNPLA2 (133241645); endothelial lipase: LIPG (133237733).
(2) 1,2-Diacyl-sn-glycerol => 1-Acylglycerol. 1,2-Diacyl-sn-glycerol + H2O <=> 1-Acylglycerol + Fatty acid (R02687, EC 3.1.1.3). Catalysed by bile salt-stimulated lipase: CEL; pancreatic triacylglycerol lipase: PNLIP; pancreatic lipase-related protein 1: 133239447; pancreatic lipase-related protein 2: 133239448; patatin-like phospholipase domain-containing protein 2: PNPLA2; endothelial lipase: LIPG.
(3) 1-Acylglycerol => Glycerol. 1-Acylglycerol + H2O <=> Glycerol + Fatty acid (R01351, EC 3.1.1.23). Catalysed by acylglycerol lipase: MGLL (133235606); abhydrolase domain-containing protein 16A: ABHD16A (133236878).

## Further reactions
1-Acylglycerol => 1,2-Diacyl-sn-glycerol. Acyl-CoA + 1-Acylglycerol <=> CoA + 1,2-Diacyl-sn-glycerol (R03755, EC 2.3.1.22). Catalysed by 2-acylglycerol O-acyltransferase 3: 133238297; 2-acylglycerol O-acyltransferase 2: 133261390; 2-acylglycerol O-acyltransferase 1: MOGAT1 (133229690); DGAT1/2-independent enzyme synthesizing storage lipids: TMEM68 (133260434).
1,2-Diacyl-sn-glycerol => Phosphatidate. ATP + 1,2-Diacyl-sn-glycerol <=> ADP + Phosphatidate (R02240, EC 2.7.1.107). Catalysed by diacylglycerol kinase (ATP): DGKZ (133227029), DGKE (133231653), DGKD (133244904), DGKG (133245751), DGKB (133245892), DGKI (133246470), DGKA (133247723), DGKQ (133249965), DGKH (133258173).
Digalactosyl-diacylglycerol => 1,2-Diacyl-3-beta-D-galactosyl-sn-glycerol. Digalactosyl-diacylglycerol + H2O <=> 1,2-Diacyl-3-beta-D-galactosyl-sn-glycerol + D-Galactose (R04470, EC 3.2.1.22). Catalysed by alpha-galactosidase: GLA (133242947).
1-Acylglycerol => 1,2-Diacyl-sn-glycerol. 2,3-Dehydroacyl-CoA + 1-Acylglycerol <=> CoA + 1,2-Diacyl-sn-glycerol (R03756, EC 2.3.1.22). Catalysed by 2-acylglycerol O-acyltransferase 3: 133238297; 2-acylglycerol O-acyltransferase 2: 133261390; 2-acylglycerol O-acyltransferase 1: MOGAT1; DGAT1/2-independent enzyme synthesizing storage lipids: TMEM68.
Glycerone => Glycerone phosphate. ATP + Glycerone <=> ADP + Glycerone phosphate (R01011, EC 2.7.1.29). Catalysed by triose/dihydroxyacetone kinase / FAD-AMP lyase (cyclizing): TKFC (133241283).
D-Glyceraldehyde <=> D-Glycerate. D-Glyceraldehyde + NAD+ + H2O <=> D-Glycerate + NADH + H+ (R01752, EC 1.2.1.3). Catalysed by aldehyde dehydrogenase (NAD+): ALDH3A2 (133232145); aldehyde dehydrogenase family 9 member A1: ALDH9A1 (133237573).
D-Glycerate => 2-Phospho-D-glycerate. D-Glycerate + ATP <=> 2-Phospho-D-glycerate + ADP (R08572, EC 2.7.1.165). Catalysed by glycerate 2-kinase: GLYCTK (133235350).
Glycerol <=> D-Glyceraldehyde. Glycerol + NADP+ <=> D-Glyceraldehyde + NADPH + H+ (R01041, EC 1.1.1.2). Catalysed by alcohol dehydrogenase (NADP+): AKR1A1 (133245149).

## Modules complete in this genome
Acylglycerol degradation (M00098)
Triacylglycerol biosynthesis (M00089)
